Pantothenate and coenzyme A biosynthesis III

Organism: Citrullus lanatus
Source: Plant Reactome R-CLA-1119394

Inferred computationally, by protein orthology, from the curated rice pathway; names of forms and residue numbers follow that pathway's proteins.

Parent pathway: Cofactor biosyntheses

Steps, following the curated links (steps without a link are placed after those that make their inputs):

Reaction 1: pantoyl lactone+beta-alanine->pantothenate
pantoyl lactone + b-Ala → PanK
Takes place in: cytosol
Enzyme or catalyst: Cla002726, pantoate-beta-alanine ligase activity (EC 6.3.2.1)
Where:
  pantoyl lactone = (R)-pantolactone
  b-Ala = beta-alanine zwitterion
  PanK = (R)-pantothenate
Followed by: step 2

Reaction 2: Pantothenate kinase
PanK + ATP → ADP + PPanK
Takes place in: cytosol
Enzyme or catalyst: Pantothenate kinase.
Where:
  PPanK = (R)-4'-phosphonatopantothenate(3-)
  Pantothenate kinase. = any of Cla015730, Homologues of pantothenate kinase (LOC_OS09G36270.1), Cla007102
  Homologues of pantothenate kinase (LOC_OS09G36270.1) = any of Cla000977, Cla010081
Follows, from another pathway: Pantoate--beta-alanine ligase (in Pantothenate biosynthesis I)

Reaction 3: Pantetheine-phosphate adenylyltransferase
ATP + PPANT → DP-CoA + PPi
Takes place in: cytosol
Enzyme or catalyst: Homologues of Pantetheine-phosphate adenylyltransferase (LOC_OS03G42730.1)
Where:
  PPANT = D-pantetheine 4'-phosphate(2-)
  DP-CoA = 3'-dephospho-CoA(2-)
  Homologues of Pantetheine-phosphate adenylyltransferase (LOC_OS03G42730.1) = any of Cla012629, Cla012632

Participating genes (7): Cla000977, Cla002726, Cla007102, Cla010081, Cla012629, Cla012632, Cla015730